Pathway: Folate transport and metabolism - Ottowia sp. oral taxon 894
KEGG pathway oto04981
Organism: Ottowia sp. oral taxon 894 (Prokaryotes > Bacteria > Betaproteobacteria > Ottowia)
Projected from a reference pathway through KEGG orthologs, so not all of it need apply to this organism.
Class: Organismal Systems > Digestive system

## Genes
* ADJ79_00755: 5-formyltetrahydrofolate cyclo-ligase [K01934; EC 6.3.3.2]
* ADJ79_06755: dihydrofolate reductase [K00287; EC 1.5.1.3]
* glyA (ADJ79_01985): serine hydroxymethyltransferase [K00600; EC 2.1.2.1]
* ADJ79_06750: thymidylate synthase [K00560; EC 2.1.1.45]
* ADJ79_03170: 5-methyltetrahydrofolate--homocysteine methyltransferase [K00548; EC 2.1.1.13]
* ADJ79_05755: 5-methyltetrahydrofolate--homocysteine methyltransferase [K00548; EC 2.1.1.13]
